# Polyketide sugar unit biosynthesis - Oceanimonas sp. GK1
KEGG pathway oce00523
Organism: Oceanimonas sp. GK1 (Prokaryotes > Bacteria > other Gammaproteobacteria > Oceanimonas)
The steps and any description are KEGG's general ones. This genome's genes are matched to them by orthology.
Class: Metabolism > Metabolism of terpenoids and polyketides

dTDP-L-Rha biosynthesis, Glc-1P => dTDP-L-Rha (module M00793, complete in this genome)
1. D-Glucose 1-phosphate => dTDP-glucose. dTTP + D-Glucose 1-phosphate <=> Diphosphate + dTDP-glucose (R02328, EC 2.7.7.24). Catalysed by glucose-1-phosphate thymidylyltransferase: GU3_12855, GU3_14795.
2. dTDP-glucose => dTDP-4-oxo-6-deoxy-D-glucose. dTDP-glucose <=> dTDP-4-oxo-6-deoxy-D-glucose + H2O (R06513, EC 4.2.1.46). Catalysed by dTDP-glucose 4,6-dehydratase: GU3_12860, GU3_14785.
3. dTDP-4-oxo-6-deoxy-D-glucose <=> dTDP-4-dehydro-beta-L-rhamnose (R06514, EC 5.1.3.13). Catalysed by dTDP-4-dehydrorhamnose 3,5-epimerase: GU3_14800.
4. dTDP-4-dehydro-beta-L-rhamnose => dTDP-L-rhamnose. dTDP-L-rhamnose + NADP+ <=> dTDP-4-dehydro-beta-L-rhamnose + NADPH + H+ (R02777, EC 1.1.1.133). Catalysed by dTDP-4-dehydrorhamnose reductase: GU3_14790.

Modules complete in this genome
dTDP-L-Rha biosynthesis, Glc-1P => dTDP-L-Rha (M00793)
